# Homologous recombination - Pulveribacter suum
KEGG pathway melm03440
Organism: Pulveribacter suum (Prokaryotes > Bacteria > Betaproteobacteria > Pulveribacter)
Genes are placed on KEGG's reference pathway by orthology. The organism may not use every step.
Class: Genetic Information Processing > Replication and repair

Homologous recombination (HR) is essential for the accurate repair of DNA double-strand breaks (DSBs), potentially lethal lesions. HR takes place in the late S-G2 phase of the cell cycle and involves the generation of a single-stranded region of DNA, followed by strand invasion, formation of a Holliday junction, DNA synthesis using the intact strand as a template, branch migration and resolution. It is investigated that RecA/Rad51 family proteins play a central role. The breast cancer susceptibility protein Brca2 and the RecQ helicase BLM (Bloom syndrome mutated) are tumor suppressors that maintain genome integrity, at least in part, through HR.

Genes:
- recJ (C7H73_14115): single-stranded-DNA-specific exonuclease RecJ [K07462; EC 3.1.-.-]
- C7H73_03000: single-stranded DNA-binding protein [K03111]
- recO (C7H73_05895): DNA repair protein RecO [K03584]
- C7H73_07850: recombination protein RecR [K06187]
- recA (C7H73_01270): recombinase RecA [K03553]
- C7H73_05680: DNA polymerase I [K02335; EC 2.7.7.7]
- C7H73_00015: Holliday junction branch migration protein RuvA [K03550]
- C7H73_15395: Holliday junction branch migration DNA helicase RuvB [K03551; EC 5.6.2.4]
- C7H73_04300: crossover junction endodeoxyribonuclease RuvC [K01159; EC 3.1.21.10]
- C7H73_00860: transcriptional regulator [K03655; EC 5.6.2.4]
- C7H73_00595: ATP-dependent DNA helicase RecG [K03655; EC 5.6.2.4]
- C7H73_08480: DNA polymerase III subunit alpha [K02337; EC 2.7.7.7]
- C7H73_00620: DNA polymerase III subunit beta [K02338; EC 2.7.7.7]
- dnaX (C7H73_07840): DNA polymerase III, subunit gamma and tau [K02343; EC 2.7.7.7]
- C7H73_03125: DNA polymerase III subunit delta [K02340; EC 2.7.7.7]
- C7H73_08305: DNA polymerase III subunit delta' [K02341; EC 2.7.7.7]
- C7H73_10235: DNA polymerase III subunit epsilon [K02342; EC 2.7.7.7]
- C7H73_08665: DNA polymerase III subunit chi [K02339; EC 2.7.7.7]
- priA (C7H73_03420): primosomal protein N' [K04066; EC 5.6.2.4]
- priB (C7H73_06150): primosomal replication protein N [K02686]
